A KEGG organism pathway
Organism: Acipenser ruthenus (sterlet) (Eukaryotes > Animals > Fishes > other Actinopterygii)
Derived from the reference map by orthology, which does not show that the pathway is active here.

## Reaction sequence 1
(1) L-Tryptophan => L-Formylkynurenine. L-Tryptophan + Oxygen <=> L-Formylkynurenine (R00678, EC 1.13.11.11, 1.13.11.52). Catalysed by tryptophan 2,3-dioxygenase: 117421017; indoleamine 2,3-dioxygenase: 117397802, 117397807, 117962507, 117971679.
(2) L-Formylkynurenine => L-Kynurenine. L-Formylkynurenine + H2O <=> Formate + L-Kynurenine (R01959, EC 3.5.1.9). Catalysed by arylformamidase: afmid (117423180).
(3) L-Kynurenine => 3-Hydroxy-L-kynurenine. L-Kynurenine + Oxygen + NADPH + H+ <=> 3-Hydroxy-L-kynurenine + NADP+ + H2O (R01960, EC 1.14.13.9). Catalysed by kynurenine 3-monooxygenase: 117410517.
(4) 3-Hydroxy-L-kynurenine => 3-Hydroxyanthranilate. 3-Hydroxy-L-kynurenine + H2O <=> 3-Hydroxyanthranilate + L-Alanine (R02668, EC 3.7.1.3). Catalysed by kynureninase: 117403699, 117426435.
(5) 3-Hydroxyanthranilate => 2-Amino-3-carboxymuconate semialdehyde. 3-Hydroxyanthranilate + Oxygen <=> 2-Amino-3-carboxymuconate semialdehyde (R02665, EC 1.13.11.6). Catalysed by 3-hydroxyanthranilate 3,4-dioxygenase: haao (117402842).
(6) 2-Amino-3-carboxymuconate semialdehyde => 2-Aminomuconate semialdehyde. 2-Amino-3-carboxymuconate semialdehyde <=> 2-Aminomuconate semialdehyde + CO2 (R04323, EC 4.1.1.45). Catalysed by aminocarboxymuconate-semialdehyde decarboxylase: acmsd (117426465).
(7) 2-Aminomuconate semialdehyde => 2-Aminomuconate. 2-Aminomuconate semialdehyde + NAD+ + H2O <=> 2-Aminomuconate + H+ + NADH (R03889, EC 1.2.1.32). Catalysed by aminomuconate-semialdehyde dehydrogenase: 117402440, 117971081.

## Reaction sequence 2
(1) L-Tryptophan => 5-Hydroxy-L-tryptophan. Tetrahydrobiopterin + L-Tryptophan + Oxygen <=> 5-Hydroxy-L-tryptophan + Dihydrobiopterin + H2O (R01814, EC 1.14.16.4). Catalysed by tryptophan 5-monooxygenase: 117415915, 117419550, 117432389, tph1a (117434745).
(2) 5-Hydroxy-L-tryptophan => Serotonin. 5-Hydroxy-L-tryptophan <=> Serotonin + CO2 (R02701, EC 4.1.1.28). Catalysed by aromatic-L-amino-acid/L-tryptophan decarboxylase: 117400633, 117435476.
(3) Serotonin => N-Acetylserotonin. Acetyl-CoA + Serotonin <=> CoA + N-Acetylserotonin (R02911, EC 2.3.1.87). Catalysed by arylalkylamine N-acetyltransferase: 117418367, aanat1 (117423197), 117424323, aanat2 (117431354).
(4) N-Acetylserotonin => Melatonin. S-Adenosyl-L-methionine + N-Acetylserotonin <=> S-Adenosyl-L-homocysteine + Melatonin (R03130, EC 2.1.1.4). Catalysed by acetylserotonin O-methyltransferase: asmt (117406496), asmt2 (117420733).

## Further reactions
  L-Tryptophan => Tryptamine. L-Tryptophan <=> Tryptamine + CO2 (R00685, EC 4.1.1.105, 4.1.1.28). Catalysed by aromatic-L-amino-acid/L-tryptophan decarboxylase: 117400633, 117435476.
  3-Hydroxyanthranilate => Cinnavalininate. 2 3-Hydroxyanthranilate + 4 Oxygen <=> Cinnavalininate + 2 Superoxide + 2 Hydrogen peroxide + 2 H+ (R02670, EC 1.11.1.6). Catalysed by catalase: 117432372, 117434896.
  Indole-3-acetaldehyde => Indole-3-acetate. Indole-3-acetaldehyde + NAD+ + H2O <=> Indole-3-acetate + NADH + H+ (R02678, EC 1.2.1.3). Catalysed by aldehyde dehydrogenase (NAD+): 117428087, 117428090, 117429553, 117429555, 117430942, 117973363; aldehyde dehydrogenase family 9 member A1: 117414144; aldehyde dehydrogenase family 7 member A1: 117409000, 117418586.
  L-Tryptophan => Indolepyruvate. L-Tryptophan + H2O + Oxygen <=> Indolepyruvate + Ammonia + Hydrogen peroxide (R00677, EC 1.4.3.2). Catalysed by L-amino-acid oxidase: 117397171, 117397368, 117422133, 117422222.
  L-Formylkynurenine => Formylanthranilate. L-Formylkynurenine + H2O <=> Formylanthranilate + L-Alanine (R03936, EC 3.7.1.3). Catalysed by kynureninase: 117403699, 117426435.
  Formylanthranilate => Anthranilate. Formylanthranilate + H2O <=> Formate + Anthranilate (R00988, EC 3.5.1.9). Catalysed by arylformamidase: afmid.
  L-Kynurenine => Anthranilate. L-Kynurenine + H2O <=> Anthranilate + L-Alanine (R00987, EC 3.7.1.3). Catalysed by kynureninase: 117403699, 117426435.
  L-Kynurenine => 4-(2-Aminophenyl)-2,4-dioxobutanoate. L-Kynurenine + 2-Oxoglutarate <=> 4-(2-Aminophenyl)-2,4-dioxobutanoate + L-Glutamate (R01956, EC 2.6.1.7). Catalysed by kynurenine---oxoglutarate transaminase / cysteine-S-conjugate beta-lyase / glutamine---phenylpyruvate transaminase: 117402238, kyat1 (117422102), 117973912; kynurenine/2-aminoadipate aminotransferase: aadat (117409535).
  3-Hydroxy-L-kynurenine => 4-(2-Amino-3-hydroxyphenyl)-2,4-dioxobutanoate. 3-Hydroxy-L-kynurenine + 2-Oxoglutarate <=> 4-(2-Amino-3-hydroxyphenyl)-2,4-dioxobutanoate + L-Glutamate (R04171, EC 2.6.1.7). Catalysed by kynurenine---oxoglutarate transaminase / cysteine-S-conjugate beta-lyase / glutamine---phenylpyruvate transaminase: 117402238, kyat1, 117973912; kynurenine/2-aminoadipate aminotransferase: aadat.
  3-Hydroxykynurenamine => 4,8-Dihydroxyquinoline. 3-Hydroxykynurenamine + Oxygen <=> 4,8-Dihydroxyquinoline + Ammonia + Hydrogen peroxide (R04907, EC 1.4.3.4). Catalysed by monoamine oxidase: maoa (117407136), 117430315.
  2-Oxoadipate => Glutaryl-CoA. 2-Oxoadipate + CoA + NAD+ <=> Glutaryl-CoA + CO2 + NADH + H+ (R01933, EC 1.2.1.-). Catalysed by dihydrolipoyl dehydrogenase: 117414892, 117419633; 2-oxoglutarate dehydrogenase E2 component (dihydrolipoamide succinyltransferase): 117421919, 117423131; 2-oxoadipate dehydrogenase E1 component: 117415044, 117419461.
  Glutaryl-CoA => Crotonoyl-CoA. Glutaryl-CoA + Electron-transferring flavoprotein <=> Crotonoyl-CoA + Reduced electron-transferring flavoprotein + CO2 (R02488, EC 1.3.8.6). Catalysed by glutaryl-CoA dehydrogenase: 117409787, 117965561.
  Crotonoyl-CoA => (S)-3-Hydroxybutanoyl-CoA. (S)-3-Hydroxybutanoyl-CoA <=> Crotonoyl-CoA + H2O (R03026, EC 4.2.1.17). Catalysed by enoyl-CoA hydratase: 117416076, 117418019; enoyl-CoA hydratase / 3-hydroxyacyl-CoA dehydrogenase / 3,2-trans-enoyl-CoA isomerase: ehhadh (117406299); enoyl-CoA hydratase / long-chain 3-hydroxyacyl-CoA dehydrogenase: 117402708.
  (S)-3-Hydroxybutanoyl-CoA => Acetoacetyl-CoA. (S)-3-Hydroxybutanoyl-CoA + NAD+ <=> Acetoacetyl-CoA + NADH + H+ (R01975, EC 1.1.1.35). Catalysed by 3-hydroxyacyl-CoA dehydrogenase: 117409124, hadh (117421538); enoyl-CoA hydratase / 3-hydroxyacyl-CoA dehydrogenase / 3,2-trans-enoyl-CoA isomerase: ehhadh.
  Acetoacetyl-CoA => Acetyl-CoA. 2 Acetyl-CoA <=> CoA + Acetoacetyl-CoA (R00238, EC 2.3.1.9). Catalysed by acetyl-CoA C-acetyltransferase: 117405484, 117406855, acat2 (117410743).
  5-Hydroxy-L-tryptophan => 5-Hydroxy-N-formylkynurenine. 5-Hydroxy-L-tryptophan + Oxygen <=> 5-Hydroxy-N-formylkynurenine (R02702, EC 1.13.11.52). Catalysed by indoleamine 2,3-dioxygenase: 117397802, 117397807, 117962507, 117971679.
  5-Hydroxy-N-formylkynurenine => 5-Hydroxykynurenine. 5-Hydroxy-N-formylkynurenine + H2O <=> 5-Hydroxykynurenine + Formate (R04911, EC 3.5.1.9). Catalysed by arylformamidase: afmid.
  5-Hydroxykynurenine => 5-Hydroxykynurenamine. 5-Hydroxykynurenamine + CO2 <=> 5-Hydroxykynurenine (R04909, EC 4.1.1.28). Catalysed by aromatic-L-amino-acid/L-tryptophan decarboxylase: 117400633, 117435476.
  5-Hydroxykynurenamine => 4,6-Dihydroxyquinoline. 5-Hydroxykynurenamine + H2O + Oxygen <=> 4,6-Dihydroxyquinoline + Ammonia + Hydrogen peroxide + H2O (R04908, EC 1.4.3.4). Catalysed by monoamine oxidase: maoa, 117430315.
  Serotonin => 5-Hydroxyindoleacetaldehyde. Serotonin + H2O + Oxygen <=> 5-Hydroxyindoleacetaldehyde + Ammonia + Hydrogen peroxide (R02908, EC 1.4.3.4). Catalysed by monoamine oxidase: maoa, 117430315.
  5-Hydroxyindoleacetaldehyde => 5-Hydroxyindoleacetate. 5-Hydroxyindoleacetaldehyde + NAD+ + H2O <=> 5-Hydroxyindoleacetate + H+ + NADH (R04903, EC 1.2.1.3). Catalysed by aldehyde dehydrogenase (NAD+): 117428087, 117428090, 117429553, 117429555, 117430942, 117973363; aldehyde dehydrogenase family 9 member A1: 117414144; aldehyde dehydrogenase family 7 member A1: 117409000, 117418586.
  5-Hydroxyindoleacetate => 5-Methoxyindoleacetate. S-Adenosyl-L-methionine + 5-Hydroxyindoleacetate <=> S-Adenosyl-L-homocysteine + 5-Methoxyindoleacetate (R04905, EC 2.1.1.4). Catalysed by acetylserotonin O-methyltransferase: asmt, asmt2.
  5-Hydroxyindoleacetaldehyde => 5-Hydroxyindoleacetate. 5-Hydroxyindoleacetaldehyde + Oxygen + H2O <=> 5-Hydroxyindoleacetate + Hydrogen peroxide (R04904, EC 1.2.3.1). Catalysed by aldehyde oxidase: aox5 (117402944).
  Serotonin => Formyl-5-hydroxykynurenamine. Serotonin + Oxygen <=> Formyl-5-hydroxykynurenamine (R02909, EC 1.13.11.52). Catalysed by indoleamine 2,3-dioxygenase: 117397802, 117397807, 117962507, 117971679.
  Melatonin => Formyl-N-acetyl-5-methoxykynurenamine. Melatonin + Oxygen <=> Formyl-N-acetyl-5-methoxykynurenamine (R03628, EC 1.13.11.52). Catalysed by indoleamine 2,3-dioxygenase: 117397802, 117397807, 117962507, 117971679.
  Melatonin => 6-Hydroxymelatonin. Melatonin + [Reduced NADPH---hemoprotein reductase] + Oxygen <=> 6-Hydroxymelatonin + [Oxidized NADPH---hemoprotein reductase] + H2O (R03629, EC 1.14.14.1). Catalysed by cytochrome P450 family 1 subfamily B1: cyp1b1 (117403234), 117410677.
  Tryptamine => Indole-3-acetaldehyde. Tryptamine + H2O + Oxygen <=> Indole-3-acetaldehyde + Ammonia + Hydrogen peroxide (R02173, EC 1.4.3.22, 1.4.3.4). Catalysed by monoamine oxidase: maoa, 117430315; diamine oxidase: aoc1 (117435824).

The pathway described above: Tryptophan metabolism - Acipenser ruthenus (sterlet)
KEGG pathway arut00380
Class: Metabolism > Amino acid metabolism

## Modules complete in this genome
  Melatonin biosynthesis, animals, tryptophan => serotonin => melatonin (M00037)
  Tryptophan metabolism, tryptophan => kynurenine => 2-aminomuconate (M00038)
  NAD biosynthesis, tryptophan => quinolinate => NAD (M00912)
